Lipid IV(A) biosynthesis in Butyricimonas faecalis

Class: Glycolipid biosynthesis. Proteins placed by automatic annotation (unreviewed entries).

Sub-pathway: lipid IV(A) from (3R)-3-hydroxytetradecanoyl-[acyl-carrier-protein] and UDP-N-acetyl-alpha-D-glucosamine
Step 2 of 6: UDP-3-O-acyl-N-acetylglucosamine deacetylase (EC 3.5.1.108). Genes: lpxC (D8S85_17180, A0A3Q9IT03)
  a UDP-3-O-[(3R)-3-hydroxyacyl]-N-acetyl-alpha-D-glucosamine + H2O = a UDP-3-O-[(3R)-3-hydroxyacyl]-alpha-D-glucosamine + acetate [RHEA:67816]
Step 6 of 6: tetraacyldisaccharide 4'-kinase (EC 2.7.1.130). Genes: lpxK (D8S85_17895, A0A3S9VXI2)
  a lipid A disaccharide + ATP = a lipid IVA + ADP + H(+) [RHEA:67840]
